Organism: Rattus norvegicus (translated from human by orthology)

Regulation collected from pathway and interaction resources:
1. A6J7C7 acts on [this gene product] [BioGRID, DIP, EMBRACE, Fantom5, HINT, HPRD, InnateDB, Ramilowski2015, STRING, connectomeDB2020, iTALK; PMID 9686597, 9763566, 21857663, 21959264, 969]
2. E2f4 regulates transcription of [this gene product] [HTRIdb; PMID 17531812]
3. Foxp3 regulates transcription of [this gene product] [HTRIdb; PMID 20554955]

Target: A6I5D7
Identifier: A6I5D7